Organism: Corynebacterium lizhenjunii. Proteins placed by automatic annotation (unreviewed entries).

Sub-pathway: IMP from 5-formamido-1-(5-phospho-D-ribosyl)imidazole-4-carboxamide
Step 1 of 1: IMP cyclohydrolase (EC 3.5.4.10); phosphoribosylaminoimidazolecarboxamide formyltransferase (EC 2.1.2.3). Genes: purH (G7Y31_03565, A0A7T0PB49)
  IMP + H2O = 5-formamido-1-(5-phospho-D-ribosyl)imidazole-4-carboxamide [RHEA:18445]
  (6R)-10-formyltetrahydrofolate + 5-amino-1-(5-phospho-beta-D-ribosyl)imidazole-4-carboxamide = 5-formamido-1-(5-phospho-D-ribosyl)imidazole-4-carboxamide + (6S)-5,6,7,8-tetrahydrofolate [RHEA:22192]

Sub-pathway: N(1)-(5-phospho-D-ribosyl)glycinamide from 5-phospho-alpha-D-ribose 1-diphosphate
Step 1 of 2: amidophosphoribosyltransferase (EC 2.4.2.14). Genes: purF (G7Y31_10240, A0A7T0KGI7)
  5-phospho-beta-D-ribosylamine + L-glutamate + diphosphate = 5-phospho-alpha-D-ribose 1-diphosphate + L-glutamine + H2O [RHEA:14905]
Step 2 of 2: phosphoribosylamine--glycine ligase (EC 6.3.4.13). Genes: purD (G7Y31_10400, A0A7T0KEM6)
  5-phospho-beta-D-ribosylamine + glycine + ATP = N(1)-(5-phospho-beta-D-ribosyl)glycinamide + ADP + phosphate + H(+) [RHEA:17453]

Sub-pathway: N(2)-formyl-N(1)-(5-phospho-D-ribosyl)glycinamide from N(1)-(5-phospho-D-ribosyl)glycinamide (10-formyl THF route)
Step 1 of 1: phosphoribosylglycinamide formyltransferase 1 (EC 2.1.2.2). Genes: purN (G7Y31_03560, A0A7T0KI08)
  N(1)-(5-phospho-beta-D-ribosyl)glycinamide + (6R)-10-formyltetrahydrofolate = N(2)-formyl-N(1)-(5-phospho-beta-D-ribosyl)glycinamide + (6S)-5,6,7,8-tetrahydrofolate + H(+) [RHEA:15053]

Sub-pathway: 5-amino-1-(5-phospho-D-ribosyl)imidazole from N(2)-formyl-N(1)-(5-phospho-D-ribosyl)glycinamide
Step 1 of 2: phosphoribosylformylglycinamidine synthase (EC 6.3.5.3). Genes: purL (G7Y31_10285, A0A7T0KE28), purS (G7Y31_10295, A0A7T0KF36)
  N(2)-formyl-N(1)-(5-phospho-beta-D-ribosyl)glycinamide + L-glutamine + ATP + H2O = 2-formamido-N(1)-(5-O-phospho-beta-D-ribosyl)acetamidine + L-glutamate + ADP + phosphate + H(+) [RHEA:17129]
Step 1 of 2: phosphoribosylformylglycinamidine synthase (EC 6.3.5.3); glutaminase (EC 3.5.1.2). Genes: purQ (G7Y31_10290, A0A7T0KDP7)
  N(2)-formyl-N(1)-(5-phospho-beta-D-ribosyl)glycinamide + L-glutamine + ATP + H2O = 2-formamido-N(1)-(5-O-phospho-beta-D-ribosyl)acetamidine + L-glutamate + ADP + phosphate + H(+) [RHEA:17129]
  L-glutamine + H2O = L-glutamate + NH4(+) [RHEA:15889]
Step 2 of 2: phosphoribosylformylglycinamidine cyclo-ligase (EC 6.3.3.1). Genes: purM (G7Y31_10235, A0A7T0KE64)
  2-formamido-N(1)-(5-O-phospho-beta-D-ribosyl)acetamidine + ATP = 5-amino-1-(5-phospho-beta-D-ribosyl)imidazole + ADP + phosphate + H(+) [RHEA:23032]

Sub-pathway: 5-amino-1-(5-phospho-D-ribosyl)imidazole-4-carboxylate from 5-amino-1-(5-phospho-D-ribosyl)imidazole (N5-CAIR route)
Step 1 of 2: 5-(carboxyamino)imidazole ribonucleotide synthase (EC 6.3.4.18). Genes: purK (G7Y31_09150, A0A7T0PCA5)
  5-amino-1-(5-phospho-beta-D-ribosyl)imidazole + hydrogencarbonate + ATP = 5-carboxyamino-1-(5-phospho-D-ribosyl)imidazole + ADP + phosphate + 2 H(+) [RHEA:19317]
Step 2 of 2: 5-(carboxyamino)imidazole ribonucleotide mutase (EC 5.4.99.18). Genes: purE (G7Y31_09145, A0A7T0P9F2)
  5-carboxyamino-1-(5-phospho-D-ribosyl)imidazole + H(+) = 5-amino-1-(5-phospho-D-ribosyl)imidazole-4-carboxylate [RHEA:13193]

Sub-pathway: 5-amino-1-(5-phospho-D-ribosyl)imidazole-4-carboxamide from 5-amino-1-(5-phospho-D-ribosyl)imidazole-4-carboxylate
Step 1 of 2: phosphoribosylaminoimidazolesuccinocarboxamide synthase (EC 6.3.2.6). Genes: purC (G7Y31_10315, A0A7T0KEL4)
  5-amino-1-(5-phospho-D-ribosyl)imidazole-4-carboxylate + L-aspartate + ATP = (2S)-2-[5-amino-1-(5-phospho-beta-D-ribosyl)imidazole-4-carboxamido]succinate + ADP + phosphate + 2 H(+) [RHEA:22628]
Step 2 of 2: adenylosuccinate lyase (EC 4.3.2.2). Genes: G7Y31_10320 (A0A7T0KH84)
  N(6)-(1,2-dicarboxyethyl)-AMP = fumarate + AMP [RHEA:16853]
  (2S)-2-[5-amino-1-(5-phospho-beta-D-ribosyl)imidazole-4-carboxamido]succinate = 5-amino-1-(5-phospho-beta-D-ribosyl)imidazole-4-carboxamide + fumarate [RHEA:23920]

Pathway: IMP biosynthesis via de novo pathway (purine metabolism) in Corynebacterium lizhenjunii.
